One subsystem of Gut microbiome atlas model msp_1029, a genome-scale metabolic model of unclassified Clostridiales 5 (metagenomic species pangenome msp_1029): 135 reactions.
The model file names no subsystems; reactions are grouped by the subsystem or pathway that their identifiers have in BiGG, VMH, KEGG or MetaCyc, so a group may be only a fragment of its pathway.

- Cl- [boundary] ⇌ Cl- [cytosol]. t_Cl, no gene assigned.
- Sulfate [boundary] ⇌ Sulfate [cytosol]. t_Sulfate, no gene assigned.
- Cu2+ [boundary] ⇌ Cu2+ [cytosol]. t_Cu2+, no gene assigned.
- Mg [boundary] ⇌ Mg [cytosol]. t_Mg, no gene assigned.
- Ca2+ [boundary] ⇌ Ca2+ [cytosol]. t_Ca2+, no gene assigned.
- NH3 [boundary] ⇌ NH3 [cytosol]. t_NH3, no gene assigned.
- H2O [boundary] ⇌ H2O [cytosol]. t_H2O, no gene assigned.
- Biomass [boundary] ⇌ Biomass [cytosol]. t_Biomass, no gene assigned.
- Butyrate [boundary] ⇌ Butyrate [cytosol]. t_Butyrate, no gene assigned.
- D-Lactate [boundary] ⇌ D-Lactate [cytosol]. t_D-Lactate, no gene assigned.
- Formate [boundary] ⇌ Formate [cytosol]. t_Formate, no gene assigned.
- H2 [boundary] ⇌ H2 [cytosol]. t_H2, no gene assigned.
- Nitrite [boundary] ⇌ Nitrite [cytosol]. t_Nitrite, no gene assigned.
- Phosphate [boundary] ⇌ Phosphate [cytosol]. t_Phosphate, no gene assigned.
- Propionate [boundary] ⇌ Propionate [cytosol]. t_Propionate, no gene assigned.
- O2 [boundary] ⇌ O2 [cytosol]. t_O2, no gene assigned.
- D-Glucose [boundary] ⇌ D-Glucose [cytosol]. t_D-Glucose, no gene assigned.
- CO2 [boundary] ⇌ CO2 [cytosol]. t_CO2, no gene assigned.
- Acetate [boundary] ⇌ Acetate [cytosol]. t_Acetate, no gene assigned.
- Succinate [boundary] ⇌ Succinate [cytosol]. t_Succinate, no gene assigned.
- H2S [boundary] ⇌ H2S [cytosol]. t_H2S, no gene assigned.
- Fe2+ [boundary] ⇌ Fe2+ [cytosol]. t_Fe2, no gene assigned.
- fe3 [boundary] ⇌ fe3 [cytosol]. t_fe3, no gene assigned.
- Acetaldehyde [boundary] ⇌ Acetaldehyde [cytosol]. t_Acetaldehyde, no gene assigned.
- Adenosine [boundary] ⇌ Adenosine [cytosol]. t_Adenosine, no gene assigned.
- AMP [boundary] ⇌ AMP [cytosol]. t_AMP, no gene assigned.
- Choline [boundary] ⇌ Choline [cytosol]. t_Choline, no gene assigned.
- Cytidine [boundary] ⇌ Cytidine [cytosol]. t_Cytidine, no gene assigned.
- Cytosine [boundary] ⇌ Cytosine [cytosol]. t_Cytosine, no gene assigned.
- D-Alanine [boundary] ⇌ D-Alanine [cytosol]. t_DAlanine, no gene assigned.
- Deoxyadenosine [boundary] ⇌ Deoxyadenosine [cytosol]. t_Deoxyadenosine, no gene assigned.
- Deoxyguanosine [boundary] ⇌ Deoxyguanosine [cytosol]. t_Deoxyguanosine, no gene assigned.
- Deoxyinosine [boundary] ⇌ Deoxyinosine [cytosol]. t_Deoxyinosine, no gene assigned.
- Deoxyuridine [boundary] ⇌ Deoxyuridine [cytosol]. t_Deoxyuridine, no gene assigned.
- D-Ribose [boundary] ⇌ D-Ribose [cytosol]. t_DRibose, no gene assigned.
- D-Serine [boundary] ⇌ D-Serine [cytosol]. t_DSerine, no gene assigned.
- Glycerol [boundary] ⇌ Glycerol [cytosol]. t_Glycerol, no gene assigned.
- GSH [boundary] ⇌ GSH [cytosol]. t_GSH, no gene assigned.
- Guanine [boundary] ⇌ Guanine [cytosol]. t_Guanine, no gene assigned.
- H2S2O3 [boundary] ⇌ H2S2O3 [cytosol]. t_H2S2O3, no gene assigned.
- Heme [boundary] ⇌ Heme [cytosol]. t_Heme, no gene assigned.
- Homocysteine [boundary] ⇌ Homocysteine [cytosol]. t_Homocysteine, no gene assigned.
- HYXN [boundary] ⇌ HYXN [cytosol]. t_HYXN, no gene assigned.
- Inosine [boundary] ⇌ Inosine [cytosol]. t_Inosine, no gene assigned.
- L-Alanine [boundary] ⇌ L-Alanine [cytosol]. t_LAlanine, no gene assigned.
- L-Arginine [boundary] ⇌ L-Arginine [cytosol]. t_LArginine, no gene assigned.
- L-Asparagine [boundary] ⇌ L-Asparagine [cytosol]. t_LAsparagine, no gene assigned.
- L-Aspartate [boundary] ⇌ L-Aspartate [cytosol]. t_LAspartate, no gene assigned.
- L-Cysteine [boundary] ⇌ L-Cysteine [cytosol]. t_LCysteine, no gene assigned.
- L-Glutamate [boundary] ⇌ L-Glutamate [cytosol]. t_LGlutamate, no gene assigned.
- L-Glutamine [boundary] ⇌ L-Glutamine [cytosol]. t_LGlutamine, no gene assigned.
- L-Histidine [boundary] ⇌ L-Histidine [cytosol]. t_LHistidine, no gene assigned.
- L-Inositol [boundary] ⇌ L-Inositol [cytosol]. t_LInositol, no gene assigned.
- L-Isoleucine [boundary] ⇌ L-Isoleucine [cytosol]. t_LIsoleucine, no gene assigned.
- L-Leucine [boundary] ⇌ L-Leucine [cytosol]. t_LLeucine, no gene assigned.
- L-Lysine [boundary] ⇌ L-Lysine [cytosol]. t_LLysine, no gene assigned.
- L-Methionine [boundary] ⇌ L-Methionine [cytosol]. t_LMethionine, no gene assigned.
- L-Phenylalanine [boundary] ⇌ L-Phenylalanine [cytosol]. t_LPhenylalanine, no gene assigned.
- L-Threonine [boundary] ⇌ L-Threonine [cytosol]. t_LThreonine, no gene assigned.
- L-Tryptophan [boundary] ⇌ L-Tryptophan [cytosol]. t_LTryptophan, no gene assigned.
- L-Tyrosine [boundary] ⇌ L-Tyrosine [cytosol]. t_LTyrosine, no gene assigned.
- L-Valine [boundary] ⇌ L-Valine [cytosol]. t_LValine, no gene assigned.
- Maltose [boundary] ⇌ Maltose [cytosol]. t_Maltose, no gene assigned.
- Niacin [boundary] ⇌ Niacin [cytosol]. t_Niacin, no gene assigned.
- Ornithine [boundary] ⇌ Ornithine [cytosol]. t_Ornithine, no gene assigned.
- PPi [boundary] ⇌ PPi [cytosol]. t_PPi, no gene assigned.
- Pyridoxol [boundary] ⇌ Pyridoxol [cytosol]. t_Pyridoxol, no gene assigned.
- XAN [boundary] ⇌ XAN [cytosol]. t_XAN, no gene assigned.
- 5'-Deoxyadenosine [boundary] ⇌ 5'-Deoxyadenosine [cytosol]. t_5Deoxyadenosine, no gene assigned.
- Acetoacetate [boundary] ⇌ Acetoacetate [cytosol]. t_Acetoacetate, no gene assigned.
- BET [boundary] ⇌ BET [cytosol]. t_BET, no gene assigned.
- Citrate [boundary] ⇌ Citrate [cytosol]. t_Citrate, no gene assigned.
- Cys-Gly [boundary] ⇌ Cys-Gly [cytosol]. t_CysGly, no gene assigned.
- Glycine [boundary] ⇌ Glycine [cytosol]. t_Glycine, no gene assigned.
- Glycolaldehyde [boundary] ⇌ Glycolaldehyde [cytosol]. t_Glycolaldehyde, no gene assigned.
- L-Proline [boundary] ⇌ L-Proline [cytosol]. t_LProline, no gene assigned.
- Methanol [boundary] ⇌ Methanol [cytosol]. t_Methanol, no gene assigned.
- N-Acetyl-D-glucosamine [boundary] ⇌ N-Acetyl-D-glucosamine [cytosol]. t_NAcetylDglucosamine, no gene assigned.
- PM [boundary] ⇌ PM [cytosol]. t_PM, no gene assigned.
- Putrescine [boundary] ⇌ Putrescine [cytosol]. t_Putrescine, no gene assigned.
- Pyridoxal [boundary] ⇌ Pyridoxal [cytosol]. t_Pyridoxal, no gene assigned.
- Riboflavin [boundary] ⇌ Riboflavin [cytosol]. t_Riboflavin, no gene assigned.
- Salicin [boundary] ⇌ Salicin [cytosol]. t_Salicin, no gene assigned.
- Sorbitol [boundary] ⇌ Sorbitol [cytosol]. t_Sorbitol, no gene assigned.
- Spermidine [boundary] ⇌ Spermidine [cytosol]. t_Spermidine, no gene assigned.
- Taurine [boundary] ⇌ Taurine [cytosol]. t_Taurine, no gene assigned.
- Thiamin [boundary] ⇌ Thiamin [cytosol]. t_Thiamin, no gene assigned.
- TRHL [boundary] ⇌ TRHL [cytosol]. t_TRHL, no gene assigned.
- Uracil [boundary] ⇌ Uracil [cytosol]. t_Uracil, no gene assigned.
- Uridine [boundary] ⇌ Uridine [cytosol]. t_Uridine, no gene assigned.
- Ursin [boundary] ⇌ Ursin [cytosol]. t_Ursin, no gene assigned.
- Mn2+ [boundary] ⇌ Mn2+ [cytosol]. t_Mn2+, no gene assigned.
- Fumarate [boundary] ⇌ Fumarate [cytosol]. t_Fumarate, no gene assigned.
- Adenine [boundary] ⇌ Adenine [cytosol]. t_Adenine, no gene assigned.
- Nicotinamide [boundary] ⇌ Nicotinamide [cytosol]. t_Nicotinamide, no gene assigned.
- 4-Hydroxybenzoate [boundary] ⇌ 4-Hydroxybenzoate [cytosol]. t_4-Hydroxybenzoate, no gene assigned.
- Co2+ [boundary] ⇌ Co2+ [cytosol]. t_Co2+, no gene assigned.
- D-Glutamate [boundary] ⇌ D-Glutamate [cytosol]. t_D-Glutamate, no gene assigned.
- Chorismate [boundary] ⇌ Chorismate [cytosol]. t_Chorismate, no gene assigned.
- Folate [boundary] ⇌ Folate [cytosol]. t_Folate, no gene assigned.
- N-Acetyl-D-mannosamine [boundary] ⇌ N-Acetyl-D-mannosamine [cytosol]. t_N-Acetyl-D-mannosamine, no gene assigned.
- Siroheme [boundary] ⇌ Siroheme [cytosol]. t_Siroheme, no gene assigned.
- Menaquinone 7 [boundary] ⇌ Menaquinone 7 [cytosol]. t_Menaquinone 7, no gene assigned.
- NADH [cytosol] + 5 H+ [cytosol] + Menaquinone 7 [cytosol] → NAD [cytosol] + mql7 [cytosol] + 4 H+ [extracellularC]. NADH dehydrogenase (menaquinone-7 & 4 protons) (EC 1.6.5.3), no gene assigned.
- NADH [cytosol] + 3 H+ [cytosol] + Menaquinone 7 [cytosol] → NAD [cytosol] + mql7 [cytosol] + 2 H+ [extracellularC]. NADH dehydrogenase (Menaquinone 7 & 2 protons), no gene assigned.
- 2-Demethylmenaquinone 8 [boundary] ⇌ 2-Demethylmenaquinone 8 [cytosol]. t_2-Demethylmenaquinone 8, no gene assigned.
- NADH [cytosol] + 2-Demethylmenaquinone 8 [cytosol] + H+ [extracellularC] → NAD [cytosol] + 2-Demethylmenaquinol 8 [cytosol]. NADH dehydrogenase (demethylmenaquinone-8 & 3 protons) (periplasm) (EC 1.6.5.3), no gene assigned.
- NADH [cytosol] + 3.8 H+ [cytosol] + 2-Demethylmenaquinone 8 [cytosol] → NAD [cytosol] + 2-Demethylmenaquinol 8 [cytosol] + 2.8 H+ [extracellularC]. NADH dehydrogenase (demethylmenaquinone-8 & 2.8 protons) (EC 1.6.5.3), no gene assigned.
- Menaquinone 8 [boundary] ⇌ Menaquinone 8 [cytosol]. t_Menaquinone 8, no gene assigned.
- NADH [cytosol] + 4 H+ [cytosol] + Menaquinone 8 [cytosol] → NAD [cytosol] + Menaquinol 8 [cytosol] + 3 H+ [extracellularC]. NADH dehydrogenase (menaquinone-8 & 3 protons) (periplasm) (EC 1.6.5.3), no gene assigned.
- NADH [cytosol] + 3 H+ [cytosol] + Menaquinone 8 [cytosol] → NAD [cytosol] + Menaquinol 8 [cytosol] + 2 H+ [extracellularC]. NADH dehydrogenase (menaquinone-8 & 2 protons) (EC 1.6.5.3), no gene assigned.
- Ubiquinone-8 [boundary] ⇌ Ubiquinone-8 [cytosol]. t_Ubiquinone-8, no gene assigned.
- 2-Oxobutyrate [boundary] ⇌ 2-Oxobutyrate [cytosol]. t_2-Oxobutyrate, no gene assigned.
- Neu5Ac [boundary] ⇌ Neu5Ac [cytosol]. t_Neu5Ac, no gene assigned.
- Glycerol-3-phosphate [boundary] ⇌ Glycerol-3-phosphate [cytosol]. t_Glycerol-3-phosphate, no gene assigned.
- H+ [boundary] ⇌ H+ [cytosol]. t_H+, no gene assigned.
- indol [boundary] ⇌ indol [cytosol]. t_indol, no gene assigned.
- Nicotinamide ribonucleotide [boundary] ⇌ Nicotinamide ribonucleotide [cytosol]. t_Nicotinamide ribonucleotide, no gene assigned.
- PAN [boundary] ⇌ PAN [cytosol]. t_PAN, no gene assigned.
- Pyridoxal phosphate [boundary] ⇌ Pyridoxal phosphate [cytosol]. t_Pyridoxal phosphate, no gene assigned.
- Zn2+ [boundary] ⇌ Zn2+ [cytosol]. t_Zn2+, no gene assigned.
- 1,2-Diacyl-sn-glycerol dioctadecanoyl [boundary] ⇌ 1,2-Diacyl-sn-glycerol dioctadecanoyl [cytosol]. t_1,2-Diacyl-sn-glycerol dioctadecanoyl, no gene assigned.
- meso-2,6-Diaminopimelate [boundary] ⇌ meso-2,6-Diaminopimelate [cytosol]. t_meso-2,6-Diaminopimelate, no gene assigned.
- L-Serine [boundary] ⇌ L-Serine [cytosol]. t_L-Serine, no gene assigned.
- D-Fructose [boundary] ⇌ D-Fructose [cytosol]. t_D-Fructose, no gene assigned.
- octanoate [boundary] ⇌ octanoate [cytosol]. t_octanoate, no gene assigned.
- Isovaleric acid [boundary] ⇌ Isovaleric acid [cytosol]. t_Isovaleric_acid, no gene assigned.
- H2O2 [boundary] ⇌ H2O2 [cytosol]. t_H2O2, no gene assigned.
- NO [boundary] ⇌ NO [cytosol]. t_Nitric_oxide, no gene assigned.
- NADH [cytosol] + 4 H+ [cytosol] + Ubiquinone-8 [cytosol] → NAD [cytosol] + Ubiquinol-8 [cytosol] + 3 H+ [extracellularC]. NADH dehydrogenase (ubiquinone-8 & 3 protons) (periplasm) (EC 1.6.5.3), no gene assigned.
- QH2 [cytosol] → Q [cytosol] + 2 H+ [extracellularC]. NADH:ubiquinone oxidoreductase (EC 1.6.5.3, 1.6.99.3), no gene assigned.
- NADH [cytosol] + 5 H+ [cytosol] + Ubiquinone-8 [cytosol] → NAD [cytosol] + Ubiquinol-8 [cytosol] + 4 H+ [extracellularC]. NADH dehydrogenase (ubiquinone-8 & 4 protons) (EC 1.6.5.3), no gene assigned.
- NADH [cytosol] + 5 H+ [cytosol] + methylmenaquinone 7 [cytosol] → NAD [cytosol] + methymenaquinol 7 [cytosol] + 4 H+ [extracellularC]. NADH dehydrogenase (methylmenaquinone-7 & 4 protons) (EC 1.6.5.3), no gene assigned.
- NADH [cytosol] + 4.5 H+ [cytosol] + Ubiquinone-8 [cytosol] → NAD [cytosol] + Ubiquinol-8 [cytosol] + 3.5 H+ [extracellularC]. NADH dehydrogenase (ubiquinone-8 & 3.5 protons) (EC 1.6.5.3), no gene assigned.
- Sulfite [boundary] ⇌ Sulfite [cytosol]. t_Sulfite, no gene assigned.

Subsystem: Transport